MapMan bin: Protein modification > phosphorylation > CMGC protein kinase superfamily > CK-II protein kinase heterodimer > catalytic subunit alpha
Species: Zostera marina
Database: MapMan bin assignment (PLAZA 5.0)
Identifier: 18.4.3.9.1
Parent bin: Protein modification > phosphorylation > CMGC protein kinase superfamily > CK-II protein kinase heterodimer

Genes assigned to this bin (4):
- Zosma06g10270
- Zosma04g00640
- Zosma01g01430
- Zosma01g26990
